Nicotinate and nicotinamide metabolism - Croceibacterium atlanticum
KEGG pathway aay00760
Organism: Croceibacterium atlanticum (Prokaryotes > Bacteria > Alphaproteobacteria > Croceibacterium)
Projected from a reference pathway through KEGG orthologs, so not all of it need apply to this organism.
Class: Metabolism > Metabolism of cofactors and vitamins

## NAD biosynthesis, aspartate => quinolinate => NAD (module M00115, complete in this genome)
1) L-Aspartate => Iminoaspartate. L-Aspartate + Oxygen <=> Iminoaspartate + Hydrogen peroxide (R00481, EC 1.4.3.16). Catalysed by L-aspartate oxidase: nadB (WYH_02033).
2) Iminoaspartate => Quinolinate. Quinolinate + 2 H2O + Orthophosphate <=> Iminoaspartate + Glycerone phosphate (R04292, EC 2.5.1.72). Catalysed by quinolinate synthase: nadA (WYH_01531).
3) Quinolinate => Nicotinate D-ribonucleotide. Nicotinate D-ribonucleotide + Diphosphate + CO2 <=> Quinolinate + 5-Phospho-alpha-D-ribose 1-diphosphate (R03348, EC 2.4.2.19). Catalysed by nicotinate-nucleotide pyrophosphorylase (carboxylating): nadC (WYH_02239).
4) Nicotinate D-ribonucleotide <=> Deamino-NAD+. ATP + Nicotinate D-ribonucleotide <=> Diphosphate + Deamino-NAD+ (R03005, EC 2.7.7.18). Catalysed by nicotinate-nucleotide adenylyltransferase: nadD (WYH_02340).
5) Deamino-NAD+ => NAD+. ATP + Deamino-NAD+ + L-Glutamine + H2O <=> AMP + Diphosphate + NAD+ + L-Glutamate (R00257, EC 6.3.5.1). Catalysed by NAD+ synthase (glutamine-hydrolysing): nadE (WYH_00139).

## Further reactions
Succinate semialdehyde => Succinate. Succinate semialdehyde + NAD+ + H2O <=> Succinate + NADH + H+ (R00713, EC 1.2.1.16, 1.2.1.24). Catalysed by succinate-semialdehyde dehydrogenase / glutarate-semialdehyde dehydrogenase: araE (WYH_02793), davD (WYH_01089); succinate-semialdehyde dehydrogenase: sad (WYH_01855).
Succinate semialdehyde => Succinate. Succinate semialdehyde + NADP+ + H2O <=> Succinate + NADPH + H+ (R00714, EC 1.2.1.16, 1.2.1.79). Catalysed by succinate-semialdehyde dehydrogenase / glutarate-semialdehyde dehydrogenase: araE, davD; succinate-semialdehyde dehydrogenase: sad.
Nicotinate D-ribonucleotide => Nicotinate D-ribonucleoside. Nicotinate D-ribonucleotide + H2O <=> Nicotinate D-ribonucleoside + Orthophosphate (R03346, EC 3.1.3.5). Catalysed by 5'-nucleotidase: nagD (WYH_02785); 5'/3'-nucleotidase: surE (WYH_01506).
Deamino-NAD+ => Nicotinate D-ribonucleotide. Deamino-NAD+ + H2O <=> AMP + Nicotinate D-ribonucleotide (R03004, EC 3.6.1.22, 3.6.1.9). Catalysed by NAD+ diphosphatase: nudC (WYH_01236); nucleoside triphosphate diphosphatase: mazG (WYH_00550).
NAD+ => Nicotinamide D-ribonucleotide. NAD+ + H2O <=> AMP + Nicotinamide D-ribonucleotide (R00103, EC 3.6.1.22, 3.6.1.9). Catalysed by NAD+ diphosphatase: nudC; nucleoside triphosphate diphosphatase: mazG.
Nicotinamide D-ribonucleotide <=> NAD+. ATP + Nicotinamide D-ribonucleotide <=> Diphosphate + NAD+ (R00137, EC 2.7.7.18). Catalysed by nicotinate-nucleotide adenylyltransferase: nadD.
NAD+ => NADP+. ATP + NAD+ <=> ADP + NADP+ (R00104, EC 2.7.1.23). Catalysed by NAD+ kinase: ppnK (WYH_00693).
NAD+ => Nicotinamide. NAD+ + Histone N6-acetyl-L-lysine + H2O <=> Nicotinamide + Histone-L-lysine + O-Acetyl-ADP-ribose + H+ (R10633, EC 2.3.1.286). Catalysed by NAD-dependent protein deacetylase/lipoamidase: cobB (WYH_01653).
NAD+ => Nicotinamide. NAD+ + Protein N6-acetyl-L-lysine + H2O <=> Nicotinamide + Protein lysine + O-Acetyl-ADP-ribose + H+ (R10634, EC 2.3.1.286). Catalysed by NAD-dependent protein deacetylase/lipoamidase: cobB.
NAD+ <=> NADP+. NADPH + NAD+ + H+ <=> NADP+ + NADH + H+ (R13176, EC 7.1.1.1). Catalysed by proton-translocating NAD(P)+ transhydrogenase subunit alpha: pntA (WYH_00969), pntAA (WYH_00970); proton-translocating NAD(P)+ transhydrogenase subunit beta: pntB (WYH_00968).
Nicotinamide D-ribonucleotide => Nicotinate D-ribonucleotide. Nicotinamide D-ribonucleotide + H2O <=> Nicotinate D-ribonucleotide + Ammonia (R02322, EC 3.5.1.42). Catalysed by nicotinamide-nucleotide amidase: pncC_1 (WYH_00559), pncC_2 (WYH_01494).
Nicotinamide D-ribonucleotide => Nicotinamide-beta-riboside. Nicotinamide D-ribonucleotide + H2O <=> Nicotinamide-beta-riboside + Orthophosphate (R02323, EC 3.1.3.5). Catalysed by 5'-nucleotidase: nagD; 5'/3'-nucleotidase: surE.

## Modules complete in this genome
NAD biosynthesis, aspartate => quinolinate => NAD (M00115)
